Organism: Lonicera japonica
Source: MapMan bin assignment (PLAZA 5.0)

Component RRP40 (1):
Lj5A124T65

Component RRP41 (1):
Lj9A592T69

Component RRP42 (1):
Lj1A794T53

Component RRP43 (1):
Lju124A41T49

Component RRP45 (3):
Lj1A320T15, Lj2A624T39, Lju9295C0T0

Component RRP46 (2):
Lj8C586G3, Lj8C577G3

Component RRP4 (2):
Lj1A45T35, Lju41A26G23

Component CSL4 (1):
Lj2A46T71

Component MTR3/RRP41L (1):
Lj1A202T35

MapMan bin: RNA processing > RNA surveillance > exosome complex > EXO9 core complex
Identifier: 16.4.1.1
Parent bin: RNA processing > RNA surveillance > exosome complex
Child terms with annotated genes: RNA processing > RNA surveillance > exosome complex > EXO9 core complex > component RRP40 (1); RNA processing > RNA surveillance > exosome complex > EXO9 core complex > component RRP41 (1); RNA processing > RNA surveillance > exosome complex > EXO9 core complex > component RRP42 (1); RNA processing > RNA surveillance > exosome complex > EXO9 core complex > component RRP43 (1); RNA processing > RNA surveillance > exosome complex > EXO9 core complex > component RRP45 (3); RNA processing > RNA surveillance > exosome complex > EXO9 core complex > component RRP46 (2); RNA processing > RNA surveillance > exosome complex > EXO9 core complex > component RRP4 (2); RNA processing > RNA surveillance > exosome complex > EXO9 core complex > component CSL4 (1); RNA processing > RNA surveillance > exosome complex > EXO9 core complex > component MTR3/RRP41L (1)
